Protoheme biosynthesis in Nibribacter ruber

Class: Porphyrin-containing compound metabolism. Proteins placed by automatic annotation (unreviewed entries).

Sub-pathway: protoheme from protoporphyrin-IX
Step 1 of 1: protoporphyrin ferrochelatase (EC 4.98.1.1); coproporphyrin ferrochelatase (EC 4.99.1.9). Genes: hemH (GU926_10300, A0A6P1NVQ8)
  heme b + 2 H(+) = protoporphyrin IX + Fe(2+) [RHEA:22584]
  Fe-coproporphyrin III + 2 H(+) = coproporphyrin III + Fe(2+) [RHEA:49572]

Not placed at a step:
Member: coproporphyrinogen III oxidase (coproporphyrin-forming) (EC 1.3.3.15). Genes: hemG (GU926_06320, A0A6P1P1D9)
  coproporphyrinogen III + 3 O2 = coproporphyrin III + 3 H2O2 [RHEA:43436]
